pyridoxal 5'-phosphate salvage II (plants) in Chondrus crispus
Subsystem of ccrgem Chondrus 1.3, a genome-scale metabolic model of Chondrus crispus. It holds 8 reactions and 4 genes.

reaction | equation | compartment | EC | gene rule | PMID
ATP:pyridoxal 5'-phosphotransferase | ATP + pyridoxine → ADP + pyridoxine 5'-phosphate + H+ | cytosol | - | CHC_T00004634001_1 | -
Pyridoxine 5-phosphate:oxygen oxidoreductase (deaminating) | pyridoxine 5'-phosphate + oxygen → hydrogen peroxide + pyridoxal 5'-phosphate | cytosol | - | (CHC_T00008142001_1) or (CHC_T00006254001_1) | -
Pyridoxal phosphatase | H2O + pyridoxal 5'-phosphate → phosphate + pyridoxal | cytosol | - | CHC_T00008718001 | -
ATP:pyridoxal 5'-phosphotransferase | ATP + pyridoxal → ADP + pyridoxal 5'-phosphate + H+ | cytosol | - | CHC_T00004634001_1 | -
Pyridoxal phosphatase | H2O + pyridoxine 5'-phosphate → pyridoxine + phosphate | cytosol | - | CHC_T00008718001 | -
ATP:pyridoxal 5'-phosphotransferase | pyridoxamine + ATP → pyridoxamine 5'-phosphate + ADP + H+ | cytosol | - | CHC_T00004634001_1 | -
Pyridoxamine-5'-phosphate:oxygen oxidoreductase (deaminating) | oxygen + pyridoxamine 5'-phosphate + H2O → ammonium + pyridoxal 5'-phosphate + hydrogen peroxide | cytosol | - | (CHC_T00008142001_1) or (CHC_T00006254001_1) | -
Pyridoxal phosphatase | pyridoxamine 5'-phosphate + H2O → phosphate + pyridoxamine | cytosol | - | CHC_T00008718001 | -

Genes: CHC_T00004634001_1, CHC_T00008142001_1, CHC_T00006254001_1, CHC_T00008718001